Gravitropism under normal or artificial gravity environments

Organism: Prunus avium
Source: Plant Reactome R-PAV-9826798; GO: gravitropism (GO:0009630)

Inferred computationally, by protein orthology, from the curated rice pathway; names of forms and residue numbers follow that pathway's proteins.

Part of: Responses to stimuli: abiotic stimuli and stresses
Sub-pathways:
- Regulation of seed germination and coleoptile growth under submergence and normal gravity environment
- Root gravitropism
- Shoot gravitropism: development, growth, and architecture of shoot in response to gravity

Participating genes (sub-pathways included) (102): ADG1, APX2, BBX16, BZS1, CCD8, CSD2, EXPB4, FSD2, GXM3, HB40, HSFB4, LOC110746049, LOC110747640, LOC110747849, LOC110747873, LOC110747886, LOC110747897, LOC110747909, LOC110747921, LOC110749982, LOC110751458, LOC110753385, LOC110753501, LOC110753599, LOC110753911, LOC110755415, LOC110756026, LOC110757175, LOC110758035, LOC110759687, LOC110760665, LOC110762515, LOC110762547, LOC110762844, LOC110764133, LOC110764762, LOC110764878, LOC110765789, LOC110765922, LOC110765990, LOC110766479, LOC110767603, LOC110769163, LOC110771554, LOC110772557, LOC110774069, MAX2, PGM, PIN8, Pav_co4074363.1_g010.1.mk, Pav_sc0000038.1_g330.1.mk, Pav_sc0000069.1_g580.1.mk, Pav_sc0000084.1_g410.1.mk, Pav_sc0000099.1_g640.1.mk, Pav_sc0000120.1_g030.1.mk, Pav_sc0000129.1_g1630.1.mk, Pav_sc0000138.1_g070.1.mk, Pav_sc0000143.1_g530.1.mk, Pav_sc0000174.1_g1350.1.mk, Pav_sc0000200.1_g010.1.mk, Pav_sc0000257.1_g260.1.mk, Pav_sc0000326.1_g220.1.mk, Pav_sc0000354.1_g230.1.mk, Pav_sc0000355.1_g370.1.mk, Pav_sc0000375.1_g500.1.mk, Pav_sc0000410.1_g550.1.mk, Pav_sc0000474.1_g180.1.mk, Pav_sc0000484.1_g780.1.mk, Pav_sc0000514.1_g110.1.mk, Pav_sc0000624.1_g580.1.mk, Pav_sc0000638.1_g500.1.mk, Pav_sc0000652.1_g480.1.mk, Pav_sc0000652.1_g990.1.mk, Pav_sc0000700.1_g1170.1.mk, Pav_sc0000744.1_g330.1.mk, Pav_sc0000893.1_g010.1.mk, Pav_sc0000907.1_g820.1.mk, Pav_sc0000910.1_g300.1.mk, Pav_sc0000910.1_g690.1.mk, Pav_sc0000910.1_g880.1.mk, Pav_sc0000978.1_g040.1.mk, Pav_sc0000983.1_g360.1.mk, Pav_sc0000983.1_g520.1.mk, Pav_sc0001077.1_g300.1.mk, Pav_sc0001169.1_g170.1.mk, Pav_sc0001181.1_g870.1.mk, Pav_sc0001226.1_g130.1.mk, Pav_sc0001263.1_g110.1.mk, Pav_sc0001289.1_g550.1.mk, Pav_sc0001335.1_g350.1.mk, Pav_sc0001539.1_g010.1.mk, Pav_sc0001575.1_g010.1.mk, Pav_sc0001734.1_g110.1.mk, Pav_sc0001878.1_g090.1.mk, Pav_sc0001925.1_g120.1.mk, Pav_sc0002286.1_g090.1.mk, Pav_sc0002493.1_g120.1.mk, Pav_sc0009148.1_g040.1.mk, RBOHB, WRKY40, YAB2, YSL3
Oryza sativa Japonica Group genes: CPK13, CPK5, RBOHE, RBOHF